Organism: Fragaria vesca
Source: MapMan bin assignment (PLAZA 5.0)

MUS81-dependent (3):
FvH4_5g31350, FvH4_1g23210, FvH4_7g02220

MUS81-independent (3):
FvH4_6g39900, FvH4_4g12370, FvH4_5g13410

Holliday junction resolvase (1):
FvH4_7g12990

MapMan bin: Cell cycle organisation > mitosis and meiosis > meiotic recombination > meiotic crossover > class II interference-insensitive crossover pathway
Identifier: 13.3.5.5.2
Parent bin: Cell cycle organisation > mitosis and meiosis > meiotic recombination > meiotic crossover
Child terms with annotated genes: Cell cycle organisation > mitosis and meiosis > meiotic recombination > meiotic crossover > class II interference-insensitive crossover pathway > MUS81-dependent pathway (3); Cell cycle organisation > mitosis and meiosis > meiotic recombination > meiotic crossover > class II interference-insensitive crossover pathway > MUS81-independent pathway (3); Cell cycle organisation > mitosis and meiosis > meiotic recombination > meiotic crossover > class II interference-insensitive crossover pathway > Holliday junction resolvase (GEN1) (1)
